# Spliceosome - Drosophila arizonae
KEGG pathway daz03040
Organism: Drosophila arizonae (Eukaryotes > Animals > Insects > Diptera)
The steps and any description are KEGG's general ones. This genome's genes are matched to them by orthology.
Class: Genetic Information Processing > Transcription

After transcription, eukaryotic mRNA precursors contain protein-coding exons and noncoding introns. In the following splicing, introns are excised and exons are joined by a macromolecular complex, the spliceosome. The standard spliceosome is made up of five small nuclear ribonucleoproteins (snRNPs), U1, U2, U4, U5, and U6 snRNPs, and several spliceosome-associated proteins (SAPs). Spliceosomes are not a simple stable complex, but a dynamic family of particles that assemble on the mRNA precursor and help fold it into a conformation that allows transesterification to proceed. Various spliceosome forms (e.g. A-, B- and C-complexes) have been identified.

Genes
* Prp5 (108618261): probable ATP-dependent RNA helicase DDX46 isoform X1 [K12811; EC 5.6.2.7]
* Hel25E (108611823): ATP-dependent RNA helicase WM6 [K12812; EC 5.6.2.7]
* l(2)37Cb (108611695): putative pre-mRNA-splicing factor ATP-dependent RNA helicase DHX16 [K12813; EC 5.6.2.6]
* Prp16 (108619452): pre-mRNA-splicing factor ATP-dependent RNA helicase PRP16 [K12815; EC 5.6.2.6]
* 108613566: pre-mRNA-processing factor 17 [K12816]
* Prp18 (108612370): pre-mRNA-splicing factor 18 [K12817]
* pea (108616142): ATP-dependent RNA helicase DHX8 [K12818; EC 5.6.2.6]
* Slu7 (108620734): pre-mRNA-splicing factor Slu7 [K12819]
* Dhx15 (108617391): putative pre-mRNA-splicing factor ATP-dependent RNA helicase PRP1 [K12820; EC 5.6.2.6]
* SmB (108610918): small nuclear ribonucleoprotein-associated protein B [K11086]
* SmD1 (108614196): probable small nuclear ribonucleoprotein Sm D1 [K11087]
* SmD2 (108609275): probable small nuclear ribonucleoprotein Sm D2 [K11096]
* SmD3 (108616713): small nuclear ribonucleoprotein Sm D3 [K11088]
* SmE (108609769): probable small nuclear ribonucleoprotein E [K11097]
* SNRPG (108618862): probable small nuclear ribonucleoprotein G [K11099]
* snRNP-U1-70K (108610814): U1 small nuclear ribonucleoprotein 70 kDa [K11093]
* snRNP-U1-C (108619401): U1 small nuclear ribonucleoprotein C [K11095]
* Prp40 (108611559): pre-mRNA-processing factor 40 homolog A [K12821]
* 108619168: RNA-binding protein 25 isoform X1 [K12822]
* 108613549: ATP-dependent RNA helicase dbp2 [K12823; EC 5.6.2.7]
* 108614439: ATP-dependent RNA helicase p62-like [K12823; EC 5.6.2.7]
* mahe (108618369): ATP-dependent RNA helicase dbp2 [K12823; EC 5.6.2.7]
* Rm62 (108621821): ATP-dependent RNA helicase p62 isoform X1 [K12823; EC 5.6.2.7]
* 108608824: transcription elongation regulator 1 isoform X1 [K12824]
* caz (108619617): RNA-binding protein cabeza isoform X1 [K13098]
* U2A (108616032): probable U2 small nuclear ribonucleoprotein A' [K11092]
* snf (108618718): U1 small nuclear ribonucleoprotein A [K11094]
* Sf3a1 (108620839): splicing factor 3A subunit 1 [K12825]
* Sf3a2 (108613713): splicing factor 3A subunit 2 [K12826]
* noi (108621515): splicing factor 3A subunit 3 [K12827]
* Sf3b1 (108611528): splicing factor 3B subunit 1 [K12828]
* Sf3b2 (108611560): splicing factor 3B subunit 2 [K12829]
* Sf3b3 (108613888): splicing factor 3B subunit 3 [K12830]
* Spx (108618644): splicing factor 3B subunit 4 [K12831]
* Sf3b6 (108613529): splicing factor 3B subunit 6-like protein [K12833]
* Phf5a (108611403): uncharacterized protein CG9548 [K12834]
* 108613337: ATP-dependent RNA helicase DDX42 [K12835; EC 5.6.2.7]
* U2af38 (108609756): splicing factor U2af 38 kDa subunit [K12836]
* LS2 (108615090): splicing factor U2AF 50 kDa subunit [K12837]
* U2af50 (108617830): splicing factor U2AF 50 kDa subunit [K12837]
* hfp (108613322): poly(U)-binding-splicing factor half pint [K12838]
* Spf30 (108608858): survival of motor neuron-related-splicing factor 30 isoform X1 [K12839]
* Spf45 (108611841): splicing factor 45 [K12840]
* scaf6 (108612484): calcium homeostasis endoplasmic reticulum protein isoform X1 [K12841]
* 108616526: U2 snRNP-associated SURP motif-containing protein isoform X1 [K12842]
* 108614586: U6 snRNA-associated Sm-like protein LSm2 [K12621]
* LSm3 (108609306): U6 snRNA-associated Sm-like protein LSm3 [K12622]
* 108610919: U6 snRNA-associated Sm-like protein LSm4 [K12623]
* 108613461: U6 snRNA-associated Sm-like protein LSm5 [K12624]
* 108617108: U6 snRNA-associated Sm-like protein LSm6 [K12625]
* LSm7 (108610142): U6 snRNA-associated Sm-like protein LSm7 [K12626]
* 108613048: U6 snRNA-associated Sm-like protein LSm8 [K12627]
* Prp3 (108613022): U4/U6 small nuclear ribonucleoprotein Prp3 isoform X1 [K12843]
* U4-U6-60K (108613649): U4/U6 small nuclear ribonucleoprotein Prp4 [K12662]
* 108616245: peptidyl-prolyl cis-trans isomerase H [K09567; EC 5.2.1.8]
* Prp31 (108613432): U4/U6 small nuclear ribonucleoprotein Prp31 [K12844]
* hoip (108611567): NHP2-like protein 1 homolog [K12845]
* ytr (108616137): U4/U6.U5 small nuclear ribonucleoprotein 27 kDa protein [K12846]
* Usp39 (108619487): U4/U6.U5 tri-snRNP-associated protein 2 [K12847]
* 108611619: U4/U6.U5 tri-snRNP-associated protein 1 [K11984]
* 108612513: zinc finger matrin-type protein 2 [K12848]
* Prp38 (108617105): pre-mRNA-splicing factor 38A [K12849]
* 108619189: pre-mRNA-splicing factor 38B isoform X1 [K12850]
* 108608707: 116 kDa U5 small nuclear ribonucleoprotein component [K12852]
* Prp8 (108616711): pre-mRNA-processing-splicing factor 8 [K12856]
* 108609752: U5 small nuclear ribonucleoprotein 40 kDa protein [K12857]
* 108611631: probable ATP-dependent RNA helicase DDX23 [K12858; EC 5.6.2.7]
* Dim1 (108611054): thioredoxin-like protein 4A isoform X1 [K12859]
* Prp19 (108615689): pre-mRNA-processing factor 19 [K10599; EC 2.3.2.27]
* Cdc5 (108613293): cell division cycle 5-like protein [K12860]
* BCAS2 (108611184): pre-mRNA-splicing factor SPF27 [K12861]
* Tango4 (108619250): pleiotropic regulator 1 [K12862]
* c12.1 (108617906): protein CWC15 homolog [K12863]
* 108608746: beta-catenin-like protein 1 [K12864]
* Hsc70-4 (108608704): heat shock 70 kDa protein cognate 4 [K03283]
* 108612285: heat shock protein 68 [K03283]
* Hsc70-1 (108612602): heat shock 70 kDa protein cognate 1 [K03283]
* Hsc70-2 (108616831): heat shock 70 kDa protein cognate 2 [K03283]
* PQBP1 (108608941): uncharacterized protein LOC108608941 [K12865]
* 108618775: WW domain-binding protein 11 [K12866]
* Bx42 (108618776): puff-specific protein Bx42 [K06063]
* fand (108611269): pre-mRNA-splicing factor SYF1 [K12867]
* 108615506: pre-mRNA-splicing factor Syf2 [K12868]
* crn (108619236): protein crooked neck [K12869]
* 108621794: pre-mRNA-splicing factor ISY1 homolog [K12870]
* Cypl (108621642): peptidyl-prolyl cis-trans isomerase-like 1 isoform X1 [K12733; EC 5.2.1.8]
* cyp33 (108617549): peptidyl-prolyl cis-trans isomerase E [K09564; EC 5.2.1.8]
* 108621740: coiled-coil domain-containing protein 12 [K12871]
* 108618021: pre-mRNA-splicing factor RBM22 [K12872]
* 108617353: protein BUD31 homolog [K12873]
* l(1)10Bb (108620653): protein BUD31 homolog [K12873]
* 108621358: intron-binding protein aquarius [K12874]
* Acn (108611781): apoptotic chromatin condensation inducer in the nucleus [K12875]
* 108621047: eukaryotic initiation factor 4A-III [K13025; EC 5.6.2.7]
* tsu (108615792): RNA-binding protein 8A [K12876]
* mago (108617092): protein mago nashi [K12877]
* Hpr1 (108608867): THO complex subunit 1 [K12878]
* tho2 (108610227): THO complex subunit 2 isoform X1 [K12879]
* tex (108620941): THO complex subunit 3 [K12880]
* Ref1 (108620728): THO complex subunit 4 [K12881]
* 108611699: nuclear cap-binding protein subunit 1-like [K12882]
* Cbp80 (108618267): nuclear cap-binding protein subunit 1 [K12882]
* Cbp20 (108621779): nuclear cap-binding protein subunit 2 [K12883]
* Hrb87F (108620790): heterogeneous nuclear ribonucleoprotein 87F [K12741]
* Hrb98DE (108621366): heterogeneous nuclear ribonucleoprotein A1 isoform X1 [K12741]
* HnRNP-K (108615894): heterogeneous nuclear ribonucleoprotein K isoform X1 [K12886]
* SF2 (108621728): serine/arginine-rich splicing factor 1B isoform X1 [K12890]
* SC35 (108610493): serine/arginine-rich splicing factor 2 [K12891]
* Rbp1 (108621266): RNA-binding protein 1 isoform X1 [K12892]
* B52 (108620791): serine-arginine protein 55 isoform X1 [K12893]
* x16 (108610663): probable splicing factor, arginine/serine-rich 6 [K12896]
* Rsf1 (108611754): RNA-binding protein Rsf1 [K12896]
* Rbp1-like (108618241): RNA-binding protein 1 [K12896]
* tra2 (108615826): transformer-2 sex-determining protein isoform X1 [K12897]
